Riboflavin/FAD biosynthesis in Indioceanicola profundi SCSIO 08040

Genome GCF_003568845.1 (Alphaproteobacteria); 8 of 12 orthologous groups present.

- ribA, GTP cyclohydrolase II (COG0807; EC 3.5.4.25): DOL89_RS07570 (WP_119678587.1, 386 aa), DOL89_RS14800 (WP_318658513.1, 391 aa)
  GTP + 4 H2O = 2,5-diamino-6-hydroxy-4-(5-phosphoribosylamino)-pyrimidine + formate + 2 phosphate + 3 H(+)
- ArfB, 2-amino-5-formylamino-6-ribosylaminopyrimidin-4-one 5'-monophosphate deformylase (COG1402; EC 3.5.1.102): DOL89_RS12685 (WP_318658503.1, 257 aa)
  2-amino-5-formylamino-6-(5-phospho-D-ribosylamino)pyrimidin-4(3H)-one + H2O = 2,5-diamino-6-(1-D-ribosylamino)pyrimidin-4(3H)-one 5'-phosphate + formate + H(+)
- RibD1, Diaminohydroxyphosphoribosylaminopyrimidine deaminase (COG0117; EC 3.5.4.26): DOL89_RS07580 (WP_225889941.1, 378 aa)
  2,5-diamino-6-hydroxy-4-(5-phosphoribosylamino)-pyrimidine + H2O + H(+) = 5-amino-6-(5-phospho-D-ribosylamino)uracil + NH4(+)
- RibD2, 5-amino-6-(5-phosphoribosylamino)uracil reductase (COG1985; EC 1.1.1.193): DOL89_RS07580 (WP_225889941.1, 378 aa), DOL89_RS15305 (WP_205574599.1, 241 aa)
  5-amino-6-(5-phospho-D-ribitylamino)uracil + NADP(+) = 5-amino-6-(5-phospho-D-ribosylamino)uracil + NADPH + H(+)
- RibB, 3,4-dihydroxy-2-butanone 4-phosphate synthase (COG0108; EC 4.1.99.12): DOL89_RS07570 (WP_119678587.1, 386 aa)
  D-ribulose 5-phosphate = (2S)-2-hydroxy-3-oxobutyl phosphate + formate + H(+)
- RibE, 6,7-dimethyl-8-ribityllumazine synthase (COG0054; EC 2.5.1.78): DOL89_RS07565 (WP_119678586.1, 154 aa)
  (2S)-2-hydroxy-3-oxobutyl phosphate + 5-amino-6-(D-ribitylamino)uracil = 6,7-dimethyl-8-(1-D-ribityl)lumazine + phosphate + 2 H2O + H(+)
- RibC, Riboflavin synthase (COG0307; EC 2.5.1.9): DOL89_RS07575 (WP_119678588.1, 201 aa)
  2 6,7-dimethyl-8-(1-D-ribityl)lumazine + H(+) = 5-amino-6-(D-ribitylamino)uracil + riboflavin
- RibF1, FAD synthase (COG0196; EC 2.7.7.2): DOL89_RS10805 (WP_119679159.1, 311 aa)
  FMN + ATP + H(+) = FAD + diphosphate
Not found in this genome: gch3 (COG2429), RibCA (COG1731), RifK (COG1339), RibL (COG0615)
